Biosynthesis of various plant secondary metabolites - Peribacillus muralis
KEGG pathway bmur00999
Organism: Peribacillus muralis (Prokaryotes > Bacteria > Bacilli > Peribacillus)
Derived from the reference map by orthology, which does not show that the pathway is active here.
Class: Metabolism > Biosynthesis of other secondary metabolites

Reactions:
  L-Methionine => S-Adenosyl-L-methionine. Orthophosphate + Diphosphate + S-Adenosyl-L-methionine <=> ATP + L-Methionine + H2O (R00177, EC 2.5.1.6). Catalysed by S-adenosylmethionine synthetase: ABE28_020655.
  3-Dehydroshikimate => 3,5-Dehydroshikimate. 3-Dehydroshikimate + NADP+ <=> 3,5-Dehydroshikimate + NADPH + H+ (R12885, EC 1.1.1.25). Catalysed by shikimate dehydrogenase: ABE28_015610.
